UDP-alpha-D-xylose biosynthesis in Haloplanus vescus

Class: Nucleotide-sugar biosynthesis. Proteins placed by automatic annotation (unreviewed entries).

Other members. Genes: SAMN04488065_1557 (A0A1H3XGP4)
